dermatan sulfate biosynthesis in Chrysoparadoxa australica
Subsystem of phaeogem Chrysoparadoxa australica, a genome-scale metabolic model of Chrysoparadoxa australica. It holds 3 reactions and 5 genes.

1. 3'-phospho-5'-adenylyl sulfate:[dermatan]-N-acetyl-D-galactosamine 4-sulfotransferase (RXN-11555)
   dermatan-[core protein] + 3'-phosphoadenylyl-sulfate -> [dermatan sulfate] containing 4-O-sulfo-N-acetyl-D-galactosamine + adenosine 3',5'-bisphosphate + H+  (cytosol)
   Genes: C_australica_Contig_1986_3_2 and C_australica_Contig_1935_3_1 and C_australica_Contig_479_14_1 and C_australica_Contig_625_13_1 and C_australica_Contig_234_21_1

2. RXN-22504
   3'-phosphoadenylyl-sulfate + [dermatan-sulfate] containing 2-O-sulfo-α-L-iduronate -> H+ + dermatan sulfate containing 4-O-sulfo-N-acetyl-D-galactosamine and L-iduronate 2-O-sulfate + adenosine 3',5'-bisphosphate  (cytosol)
   Genes: C_australica_Contig_1986_3_2 and C_australica_Contig_1935_3_1 and C_australica_Contig_479_14_1 and C_australica_Contig_625_13_1 and C_australica_Contig_234_21_1

3. N-acetylgalactosamine 4-sulfate 6-O-sulfotransferase (RXN-7953)
   dermatan sulfate containing 4-O-sulfo-N-acetyl-D-galactosamine and L-iduronate 2-O-sulfate + 3'-phosphoadenylyl-sulfate -> dermatan sulfate containing 4,6-di-O-sulfo-N-acetyl-D-galactosamine and L-iduronate 2-O-sulfate + adenosine 3',5'-bisphosphate + H+  (cytosol)
   Genes: C_australica_Contig_1986_3_2 and C_australica_Contig_1935_3_1 and C_australica_Contig_479_14_1 and C_australica_Contig_625_13_1 and C_australica_Contig_234_21_1